Organism: Halomonas shengliensis. Proteins placed by automatic annotation (unreviewed entries).

Sub-pathway: (R)-lactate from methylglyoxal
Step 1 of 2: lactoylglutathione lyase (EC 4.4.1.5). Genes: SAMN04487957_102330 (A0A1H0F6J6), SAMN04487957_11549 (A0A1H0NF94)
  (R)-S-lactoylglutathione = methylglyoxal + glutathione [RHEA:19069]
Step 2 of 2: hydroxyacylglutathione hydrolase (EC 3.1.2.6). Genes: gloB (SAMN04487957_103282, A0A1H0GPL5)
  an S-(2-hydroxyacyl)glutathione + H2O = a 2-hydroxy carboxylate + glutathione + H(+) [RHEA:21864]

Pathway: methylglyoxal degradation (secondary metabolite metabolism) in Halomonas shengliensis.
